Fatty acid beta-oxidation in Pipra filicauda

Class: Lipid metabolism. Proteins placed by automatic annotation (unreviewed entries).

Member: carnitine O-palmitoyltransferase (EC 2.3.1.21). Genes: CPT1A (A0A6J2HLE1)
  (R)-carnitine + hexadecanoyl-CoA = O-hexadecanoyl-(R)-carnitine + CoA [RHEA:12661]
Member: carnitine O-palmitoyltransferase (EC 2.3.1.21); carnitine O-octanoyltransferase (EC 2.3.1.137). Genes: CPT2 (A0A6J2IWJ4)
  (R)-carnitine + hexadecanoyl-CoA = O-hexadecanoyl-(R)-carnitine + CoA [RHEA:12661]
  octanoyl-CoA + (R)-carnitine = O-octanoyl-(R)-carnitine + CoA [RHEA:17177]
  4,8-dimethylnonanoyl-CoA + (R)-carnitine = O-4,8-dimethylnonanoyl-(R)-carnitine + CoA [RHEA:44860]
  eicosanoyl-CoA + (R)-carnitine = O-eicosanoyl-(R)-carnitine + CoA [RHEA:44844]
  decanoyl-CoA + (R)-carnitine = O-decanoyl-(R)-carnitine + CoA [RHEA:44828]
  (R)-carnitine + octadecanoyl-CoA = O-octadecanoyl-(R)-carnitine + CoA [RHEA:44840]
  dodecanoyl-CoA + (R)-carnitine = O-dodecanoyl-R-carnitine + CoA [RHEA:40279]
  (9Z)-tetradecenoyl-CoA + (R)-carnitine = O-(9Z)-tetradecenoyl-(R)-carnitine + CoA [RHEA:44848]
  tetradecanoyl-CoA + (R)-carnitine = O-tetradecanoyl-(R)-carnitine + CoA [RHEA:44832]
  (5Z)-tetradecenoyl-CoA + (R)-carnitine = O-(5Z)-tetradecenoyl-(R)-carnitine + CoA [RHEA:44852]
  (R)-carnitine + (9Z)-octadecenoyl-CoA = O-(9Z)-octadecenoyl-(R)-carnitine + CoA [RHEA:44856]
Member: enoyl-CoA hydratase (EC 4.2.1.17); long-chain-3-hydroxyacyl-CoA dehydrogenase (EC 1.1.1.211). Genes: HADHA (A0A6J2G5H4)
  a (3S)-3-hydroxyacyl-CoA = a (2E)-enoyl-CoA + H2O [RHEA:16105]
  a 4-saturated-(3S)-3-hydroxyacyl-CoA = a (3E)-enoyl-CoA + H2O [RHEA:20724]
  (3S)-hydroxyhexadecanoyl-CoA + NAD(+) = 3-oxohexadecanoyl-CoA + NADH + H(+) [RHEA:31159]
  (3S)-hydroxydecanoyl-CoA + NAD(+) = 3-oxodecanoyl-CoA + NADH + H(+) [RHEA:31187]
  (3S)-hydroxyoctanoyl-CoA + NAD(+) = 3-oxooctanoyl-CoA + NADH + H(+) [RHEA:31195]
  (3S)-hydroxyhexadecanoyl-CoA = (2E)-hexadecenoyl-CoA + H2O [RHEA:31163]
  (3S)-hydroxyoctanoyl-CoA = (2E)-octenoyl-CoA + H2O [RHEA:31199]
  (3S)-3-hydroxydodecanoyl-CoA + NAD(+) = 3-oxododecanoyl-CoA + NADH + H(+) [RHEA:31179]
  (3S)-hydroxytetradecanoyl-CoA + NAD(+) = 3-oxotetradecanoyl-CoA + NADH + H(+) [RHEA:31167]
  (3S)-3-hydroxydodecanoyl-CoA = (2E)-dodecenoyl-CoA + H2O [RHEA:31075]
  1'-[1,2-di-(9Z,12Z-octadecadienoyl)-sn-glycero-3-phospho]-3'-[1-(9Z,12Z-octadecadienoyl)-sn-glycero-3-phospho]-glycerol + (9Z,12Z)-octadecadienoyl-CoA = 1',3'-bis-[1,2-di-(9Z,12Z-octadecadienoyl)-sn-glycero-3-phospho]-glycerol + CoA [RHEA:43672]
  a long-chain (3S)-3-hydroxy fatty acyl-CoA + NAD(+) = a long-chain 3-oxo-fatty acyl-CoA + NADH + H(+) [RHEA:52656]
  1'-[1,2-di-(9Z,12Z-octadecadienoyl)-sn-glycero-3-phospho]-3'-[1-(9Z,12Z-octadecadienoyl)-sn-glycero-3-phospho]-glycerol + hexadecanoyl-CoA = 1'-[1,2-di-(9Z,12Z-octadecadienoyl)-sn-glycero-3-phospho]-3'-[1-(9Z,12Z-octadecadienoyl)-2-hexadecanoyl-sn-glycero-3-phospho]-glycerol + CoA [RHEA:43680]
  1'-[1,2-di-(9Z,12Z-octadecadienoyl)-sn-glycero-3-phospho]-3'-[1-(9Z,12Z-octadecadienoyl)-sn-glycero-3-phospho]-glycerol + (9Z)-octadecenoyl-CoA = 1'-[1,2-di-(9Z,12Z-octadecadienoyl)-sn-glycero-3-phospho]-3'-[1-(9Z,12Z-octadecadienoyl)-2-(9Z-octadecenoyl)-sn-glycero-3-phospho]-glycerol + CoA [RHEA:43676]
Member: carnitine O-octanoyltransferase (EC 2.3.1.137). Genes: CROT (A0A6J2GLY0)
  octanoyl-CoA + (R)-carnitine = O-octanoyl-(R)-carnitine + CoA [RHEA:17177]
  4,8-dimethylnonanoyl-CoA + (R)-carnitine = O-4,8-dimethylnonanoyl-(R)-carnitine + CoA [RHEA:44860]
Member: 3-hydroxyacyl-CoA dehydrogenase (EC 1.1.1.35); enoyl-CoA hydratase (EC 4.2.1.17); Delta(3)-Delta(2)-enoyl-CoA isomerase (EC 5.3.3.8). Genes: EHHADH (A0A6J2GZN8)
  a (3S)-3-hydroxyacyl-CoA + NAD(+) = a 3-oxoacyl-CoA + NADH + H(+) [RHEA:22432]
  a 4-saturated-(3S)-3-hydroxyacyl-CoA = a (3E)-enoyl-CoA + H2O [RHEA:20724]
  a (3E)-enoyl-CoA = a 4-saturated (2E)-enoyl-CoA [RHEA:45228]
  a (3Z)-enoyl-CoA = a 4-saturated (2E)-enoyl-CoA [RHEA:45900]
  (3S)-hydroxyhexadecanoyl-CoA + NAD(+) = 3-oxohexadecanoyl-CoA + NADH + H(+) [RHEA:31159]
  (3S)-hydroxyhexanoyl-CoA = (2E)-hexenoyl-CoA + H2O [RHEA:30547]
  (3S)-hydroxydecanoyl-CoA = (2E)-decenoyl-CoA + H2O [RHEA:31191]
  (3S)-hydroxydecanoyl-CoA + NAD(+) = 3-oxodecanoyl-CoA + NADH + H(+) [RHEA:31187]
  (3E)-decenoyl-CoA = (2E)-decenoyl-CoA [RHEA:45752]
  (3E)-hexenoyl-CoA = (2E)-hexenoyl-CoA [RHEA:45736]
  (3S)-hydroxyhexadecanoyl-CoA = (2E)-hexadecenoyl-CoA + H2O [RHEA:31163]
  (3E,5Z)-octadienoyl-CoA = (2E,5Z)-octadienoyl-CoA [RHEA:49932]
  (3E,5Z)-tetradecadienoyl-CoA = (2E,5Z)-tetradecadienoyl-CoA [RHEA:47464]
  (3Z)-hexenoyl-CoA = (2E)-hexenoyl-CoA [RHEA:45748]
  (3S)-hydroxyhexadecanedioyl-CoA + NAD(+) = 3-oxohexadecanedioyl-CoA + NADH + H(+) [RHEA:40267]
  (2E)-hexadecenedioyl-CoA + H2O = (3S)-hydroxyhexadecanedioyl-CoA [RHEA:40259]
  (2S,3S)-3-hydroxy-2-methylbutanoyl-CoA = (2E)-2-methylbut-2-enoyl-CoA + H2O [RHEA:31119]
Member. Genes: CROT (A0A7R5KTC6)
  4,8-dimethylnonanoyl-CoA + (R)-carnitine = O-4,8-dimethylnonanoyl-(R)-carnitine + CoA [RHEA:44860]
Member. Genes: ECH1 (A0A6J2GCU9)
  (3E,5Z,8Z,11Z,14Z)-eicosapentaenoyl-CoA = (2E,4E,8Z,11Z,14Z)-eicosapentaenoyl-CoA [RHEA:45224]
  (3E,5Z)-octadienoyl-CoA = (2E,4E)-octadienoyl-CoA [RHEA:45244]
Other members. Genes: HSD17B4 (A0A6J2HE17), LOC120324204 (A0A7R5KZA5)
